# RNA biosynthesis > RNA polymerase III-dependent transcription > TFIIIc transcription factor complex > promotor-binding component TFC3

Organism: Solanum lycopersicum
Source: MapMan bin assignment (MapMan store resource 539)

Genes assigned to this bin (1):
- LOC101258404 (uncharacterized LOC101258404)

Identifier: 15.4.4.3
Parent bin: RNA biosynthesis > RNA polymerase III-dependent transcription > TFIIIc transcription factor complex
